Transport in Alkalibacterium subtropicum DSM 23664
Subsystem of EMBL GEMs Alkalibacterium subtropicum DSM 23664, a genome-scale metabolic model of Alkalibacterium subtropicum DSM 23664. It holds 84 reactions and 81 genes.
The model file names no subsystems; reactions are grouped by the subsystem or pathway that their identifiers have in BiGG, VMH, KEGG or MetaCyc, so a group may be only a fragment of its pathway.

- H+ [extracellular space] + 2 Hydroxymethyl phenol [extracellular space] <=> H+ [cytosol] + 2 Hydroxymethyl phenol [cytosol]. 2  hydroxymethyl phenol transport inout via proton symport, no gene assigned.
- H+ [extracellular space] + 2-Phosphoglycolate [extracellular space] <=> 2-Phosphoglycolate [cytosol] + H+ [cytosol]. 2 Phosphoglycolate transport inout via proton symport, no gene assigned.
- 3'-AMP [extracellular space] + H+ [extracellular space] <=> H+ [cytosol] + 3'-AMP [cytosol]. 3  AMP transport inout via proton symport, no gene assigned.
- 3'-cmp [extracellular space] + H+ [extracellular space] <=> H+ [cytosol] + 3'-cmp [cytosol]. 3  CMP transport in via proton symport, no gene assigned.
- 3'-GMP [extracellular space] + H+ [extracellular space] <=> H+ [cytosol] + 3'-GMP [cytosol]. Guanosine 3  phsophate transport inout via proton symport, no gene assigned.
- 3'-UMP [extracellular space] + H+ [extracellular space] <=> H+ [cytosol] + 3'-UMP [cytosol]. 3  UMP transport in via proton symport, no gene assigned.
- L Arabinitol [extracellular space] <=> L Arabinitol [cytosol]. L arabinitol transport via passive diffusion, no gene assigned.
- ATP [cytosol] + H2O [cytosol] + L-Arabinose [extracellular space] => ADP [cytosol] + L-Arabinose [cytosol] + H+ [cytosol] + Phosphate [cytosol]. L-arabinose transport via ABC system (EC 3.6.3.17), encoded by WP_091528744.1.
- L-Arabinose [extracellular space] + H+ [extracellular space] <=> L-Arabinose [cytosol] + H+ [cytosol]. L-arabinose transport via proton symport, encoded by WP_091528324.1.
- Phosphoenolpyruvate [cytosol] + Arbutin [extracellular space] => Arbutin 6-phosphate [cytosol] + Pyruvate [cytosol]. Arbutin transport via PEPPyr PTS, encoded by WP_091527752.1 and WP_091527753.1 and WP_091528470.1.
- L-Asparagine [extracellular space] + H+ [extracellular space] <=> L-Asparagine [cytosol] + H+ [cytosol]. L asparagine reversible transport via proton symport, no gene assigned.
- ATP [cytosol] + Calcium [cytosol] + H2O [cytosol] => ADP [cytosol] + H+ [cytosol] + Phosphate [cytosol] + Calcium [extracellular space]. Calcium efflux  via ABC system (EC 3.6.3, 3.6.3.8), encoded by WP_091528444.1.
- ATP [cytosol] + Cadmium [cytosol] + H2O [cytosol] => ADP [cytosol] + H+ [cytosol] + Phosphate [cytosol] + Cadmium [extracellular space]. Cadmium transport out via ABC system (EC 3.6.3.46), encoded by WP_091528607.1 or WP_091531371.1 or WP_091531387.1.
- Cadmium [cytosol] + H+ [extracellular space] + Potassium [extracellular space] => H+ [cytosol] + Potassium [cytosol] + Cadmium [extracellular space]. Cadminum transport out via antiport, encoded by WP_091529555.1.
- Phosphoenolpyruvate [cytosol] + Cellobiose [extracellular space] => Pyruvate [periplasm] + 6pgg c [cytosol]. Cellobiose transport via PEP:Pyr PTS, encoded by WP_091529196.1.
- ATP [cytosol] + H2O [cytosol] + Choline [extracellular space] => ADP [cytosol] + Choline [cytosol] + H+ [cytosol] + Phosphate [cytosol]. Choline transport via ABC system, encoded by WP_091531194.1 and WP_091531197.1.
- H+ [extracellular space] + L-Citrulline [extracellular space] <=> L-Citrulline [cytosol] + H+ [cytosol]. Citrulline reversible transport via proton symport, no gene assigned.
- ATP [cytosol] + H2O [cytosol] + Co2+ [extracellular space] => ADP [cytosol] + Co2+ [cytosol] + H+ [cytosol] + Phosphate [cytosol]. Cobalt transport via ABC system, encoded by WP_091528649.1 and WP_091528650.1 and WP_091528652.1.
- Coenzyme A [extracellular space] <=> Coenzyme A [cytosol]. COAt, no gene assigned.
- ATP [cytosol] + H2O [cytosol] + L-Carnitine [extracellular space] => ADP [cytosol] + L-Carnitine [cytosol] + H+ [cytosol] + Phosphate [cytosol]. L-carnitine transport via ABC system, encoded by WP_091531194.1 and WP_091531197.1.
- ATP [cytosol] + Cu2+ [cytosol] + H2O [cytosol] => ADP [cytosol] + H+ [cytosol] + Phosphate [cytosol] + Cu2+ [extracellular space]. Copper export via ATPase (EC 3.6.3.4), encoded by WP_091489681.1 or WP_091531113.1 or WP_091531631.1.
- Dodecanoate (n-C12:0) [periplasm] + H+ [periplasm] => Dodecanoate (n-C12:0) [cytosol] + H+ [cytosol]. Dodecanoate transport via proton symport, no gene assigned.
- H+ [extracellular space] + Dextrin [extracellular space] => H+ [cytosol] + Dextrin [cytosol]. Dextrin transport in via proton symport, no gene assigned.
- Dihydroxyacetone [extracellular space] <=> Dihydroxyacetone [cytosol]. Dihydroxyacetone transport via facilitated diffusion, no gene assigned.
- ATP [cytosol] + H2O [cytosol] + Cys-Gly [extracellular space] => ADP [cytosol] + Cys-Gly [cytosol] + H+ [cytosol] + Phosphate [cytosol]. Dipeptide transport via ABC system  cgly, no gene assigned.
- DTMP [extracellular space] + H+ [extracellular space] <=> DTMP [cytosol] + H+ [cytosol]. DTMP transport inout via proton symport, no gene assigned.
- ATP [cytosol] + H2O [cytosol] + Fe2+ [extracellular space] => ADP [cytosol] + Fe2+ [cytosol] + H+ [cytosol] + Phosphate [cytosol]. Iron (II) transport via ABC system, encoded by WP_091529972.1 or WP_091531412.1.
- H+ [extracellular space] + Folate [extracellular space] <=> H+ [cytosol] + Folate [cytosol]. Folate transport via proton simport, no gene assigned.
- Phosphoenolpyruvate [cytosol] + D-Fructose [extracellular space] => D-Fructose 1-phosphate [cytosol] + Pyruvate [cytosol]. D-fructose transport via PEP:Pyr PTS, encoded by WP_091530337.1 or (WP_091530460.1 and WP_091530462.1) or (WP_091527752.1 and WP_091527753.1 and WP_091530337.1).
- Phosphoenolpyruvate [cytosol] + Galactitol [extracellular space] => Galactitol 1-phosphate [cytosol] + Pyruvate [cytosol]. Galactitol transport via PEP:Pyr PTS, no gene assigned.
- H+ [extracellular space] + D Gluconate [extracellular space] => H+ [cytosol] + D Gluconate [cytosol]. D gluconate transport via proton symport, no gene assigned.
- D-Gluconate [extracellular space] + H+ [extracellular space] <=> D-Gluconate [cytosol] + H+ [cytosol]. D-gluconate transport via proton symport, reversible, encoded by WP_091528913.1.
- Phosphoenolpyruvate [cytosol] + D-Glucose [extracellular space] => D-Glucose 6-phosphate [cytosol] + Pyruvate [cytosol]. D-glucose transport via PEP:Pyr PTS, encoded by (WP_091527752.1 and WP_091527753.1 and WP_091529450.1) or (WP_091529450.1 and WP_091529492.1 and WP_091530477.1).
- ATP [cytosol] + H2O [cytosol] + L-Glutamine [extracellular space] => ADP [cytosol] + L-Glutamine [cytosol] + H+ [cytosol] + Phosphate [cytosol]. L-glutamine transport via ABC system (EC 3.6.3.21), encoded by WP_091527839.1 and WP_091527840.1 and WP_091531335.1.
- ATP [cytosol] + H2O [cytosol] + L-Glutamate [extracellular space] => ADP [cytosol] + L-Glutamate [cytosol] + H+ [cytosol] + Phosphate [cytosol]. L-glutamate transport via ABC system (EC 3.6.3.21), encoded by WP_091531128.1 and WP_091531130.1.
- ATP [cytosol] + H2O [cytosol] + Beta-1,3/1,4-glucan (Barley, n=6, Glc beta1->3,4 Glc) [extracellular space] => ADP [cytosol] + H+ [cytosol] + Phosphate [cytosol] + Beta-1,3/1,4-glucan (Barley, n=6, Glc beta1->3,4 Glc) [cytosol]. Glucan transport via ATP transporter, no gene assigned.
- ATP [cytosol] + H2O [cytosol] + Beta-1,3/1,4-glucan (Barley, n=4, Glc beta1->3,4 Glc) [extracellular space] => ADP [cytosol] + H+ [cytosol] + Phosphate [cytosol] + Beta-1,3/1,4-glucan (Barley, n=4, Glc beta1->3,4 Glc) [cytosol]. Glucan transport via ATP transporter, no gene assigned.
- ATP [cytosol] + H2O [cytosol] + Glycine betaine [extracellular space] => ADP [cytosol] + Glycine betaine [cytosol] + H+ [cytosol] + Phosphate [cytosol]. Glycine betaine transport via ABC system, encoded by (WP_091531194.1 and WP_091531197.1) or (WP_091528410.1 and WP_091531645.1 and WP_091531647.1) or (WP_091531643.1 and WP_091531645.1 and WP_091531647.1).
- Glycine betaine [extracellular space] + H+ [extracellular space] <=> Glycine betaine [cytosol] + H+ [cytosol]. Glycine betaine transport via proton symport, reversible, no gene assigned.
- ATP [cytosol] + H2O [cytosol] + Glycerol 3-phosphate [extracellular space] => ADP [cytosol] + Glycerol 3-phosphate [cytosol] + H+ [cytosol] + Phosphate [cytosol]. Sn-Glycerol 3-phosphate transport via ABC system (EC 3.6.3.20), encoded by WP_091531143.1 and WP_091531146.1 and WP_091531188.1 and WP_091531741.1.
- Glycerol [extracellular space] => Glycerol [cytosol]. Glycerol transport via uniport (facilitated diffusion), encoded by WP_091531435.1.
- ATP [cytosol] + H2O [cytosol] + Hexanesulfonate [extracellular space] => ADP [cytosol] + H+ [cytosol] + Phosphate [cytosol] + Hexanesulfonate [cytosol]. Hexanesulfonate transport via ABC system, no gene assigned.
- H+ [extracellular space] + Hydroquinone [extracellular space] <=> H+ [cytosol] + Hydroquinone [cytosol]. Hydroquinone transport inout via proton symport, no gene assigned.
- Indole 3 acetaldehyde [cytosol] <=> Indole 3 acetaldehyde [extracellular space]. Indoleacetaldehyde transport  extracellular, no gene assigned.
- Potassium [extracellular space] => Potassium [cytosol]. Potassium transport via uniport (facilitated diffusion), encoded by WP_091531116.1.
- ATP [cytosol] + H2O [cytosol] + Lactose [extracellular space] => ADP [cytosol] + H+ [cytosol] + Lactose [cytosol] + Phosphate [cytosol]. Lactose transport via ABC system (import), encoded by WP_091528749.1 and WP_091528751.1 and WP_091531272.1.
- ATP [cytosol] + H2O [cytosol] + Maltose [extracellular space] => ADP [cytosol] + H+ [cytosol] + Maltose [cytosol] + Phosphate [cytosol]. Maltose transport via ABC system (EC 3.6.3.19), encoded by WP_091531143.1 and WP_091531146.1 and WP_091531188.1 and WP_091531741.1.
- ATP [cytosol] + H2O [cytosol] + Maltoheptaose [extracellular space] => ADP [cytosol] + H+ [cytosol] + Maltoheptaose [cytosol] + Phosphate [cytosol]. MALTHPabc, no gene assigned.
- Phosphoenolpyruvate [cytosol] + Maltose [extracellular space] => Maltose 6'-phosphate [cytosol] + Pyruvate [cytosol]. Maltose transport via PEP:Pyr PTS, encoded by WP_091527752.1 and WP_091527753.1 and WP_091528464.1.
- H+ [extracellular space] + D-Mannose 1-phosphate [extracellular space] <=> H+ [cytosol] + D-Mannose 1-phosphate [cytosol]. MAN1P transport inout via proton symport, no gene assigned.
- H+ [extracellular space] + D-Mannose 6-phosphate [extracellular space] <=> H+ [cytosol] + D-Mannose 6-phosphate [cytosol]. MAN6P transport inout via proton symport, no gene assigned.
- Phosphoenolpyruvate [cytosol] + D-Mannose [extracellular space] => D-Mannose 6-phosphate [cytosol] + Pyruvate [cytosol]. D-mannose transport via PEP:Pyr PTS, encoded by WP_091530462.1 or (WP_091527752.1 and WP_091527753.1 and WP_091530462.1).
- ATP [cytosol] + H2O [cytosol] + L-Methionine [extracellular space] => ADP [cytosol] + H+ [cytosol] + L-Methionine [cytosol] + Phosphate [cytosol]. L-methionine transport via ABC system, encoded by (WP_091529164.1 and WP_091529166.1 and WP_091529168.1) or (WP_091531588.1 and WP_091531589.1 and WP_091531592.1).
- ATP [cytosol] + H2O [cytosol] + L Methionine S oxide [extracellular space] => ADP [cytosol] + H+ [cytosol] + Phosphate [cytosol] + L Methionine S oxide [cytosol]. L methionine S oxide transport via ABC system, encoded by WP_091529164.1 and WP_091529166.1 and WP_091529168.1.
- ATP [cytosol] + H2O [cytosol] + L methionine R oxide [extracellular space] => ADP [cytosol] + H+ [cytosol] + Phosphate [cytosol] + L methionine R oxide [cytosol]. L methionine R oxide transport via ABC system, encoded by WP_091529164.1 and WP_091529166.1 and WP_091529168.1.
- ATP [cytosol] + H2O [cytosol] + Magnesium [extracellular space] => ADP [cytosol] + H+ [cytosol] + Magnesium [cytosol] + Phosphate [cytosol]. Magnesium transport via ABC system (EC 3.6.3.2), encoded by WP_091529137.1.
- Magnesium [extracellular space] => Magnesium [cytosol]. Magnesium transport in/out via permease (no H+), encoded by WP_091529085.1 or WP_091530538.1.
- ATP [cytosol] + H2O [cytosol] + Mn2+ [extracellular space] => ADP [cytosol] + H+ [cytosol] + Mn2+ [cytosol] + Phosphate [cytosol]. Manganese transport via ABC system (EC 3.6.3.35), encoded by WP_091528382.1 and WP_091528383.1 and WP_091528385.1 and WP_091528386.1.
- Sodium [cytosol] + 2 H+ [extracellular space] => 2 H+ [cytosol] + Sodium [extracellular space]. Sodium proton antiporter (H:NA is 2), encoded by WP_091531342.1 or (WP_091528979.1 and WP_091531423.1).
- ATP [cytosol] + H2O [cytosol] + Nickel [extracellular space] => ADP [cytosol] + H+ [cytosol] + Nickel [cytosol] + Phosphate [cytosol]. Nickel transport via ABC system (EC 3.6.3.24), no gene assigned.
- H+ [periplasm] + Undecaprenyl diphosphate galactose-rhamnose-mannose-abequose-acetyl [cytosol] => H+ [cytosol] + Undecaprenyl diphosphate galactose-rhamnose-mannose-abequose-acetyl [periplasm]. O-antigen unit (O5) translocase, no gene assigned.
- Undecaprenyl diphosphate galactose-rhamnose-mannose-abequose-acetyl [periplasm] => Undecaprenyl diphosphate galactose-rhamnose-mannose-abequose-acetyl [extracellular space]. O-antigen unit (O5) translocase, no gene assigned.
- H+ [periplasm] + Octadecenoate (n-C18:1) [periplasm] => H+ [cytosol] + Octadecenoate (n-C18:1) [cytosol]. Octadecenoate transport via proton symport, no gene assigned.
- H+ [extracellular space] + L Ornithine [extracellular space] => H+ [cytosol] + L Ornithine [cytosol]. Ornithine transport in via proton symport, no gene assigned.
- Phthiocerol dimycocerosate A (Mtb) [cytosol] => Phthiocerol dimycocerosate A (Mtb) [extracellular space]. Pdima translocase, no gene assigned.
- ATP [cytosol] + H2O [cytosol] + Phosphate [extracellular space] => ADP [cytosol] + H+ [cytosol] + 2 Phosphate [cytosol]. Phosphate transport via ABC system (EC 3.6.3.27), encoded by WP_091531933.1.
- 3 Sodium [extracellular space] + Phosphate [extracellular space] => 3 Sodium [cytosol] + Phosphate [cytosol]. Phosphate transport in/out via three Na+ symporter, encoded by WP_091529905.1.
- ATP [cytosol] + H2O [cytosol] + L-Proline [extracellular space] => ADP [cytosol] + H+ [cytosol] + Phosphate [cytosol] + L-Proline [cytosol]. L-proline transport via ABC system, encoded by (WP_091531194.1 and WP_091531197.1) or (WP_091531643.1 and WP_091531645.1 and WP_091531647.1).
- H+ [extracellular space] + Riboflavin [extracellular space] => H+ [cytosol] + Riboflavin [cytosol]. Riboflavin transport in via proton symport, encoded by WP_091528001.1.
- Phosphoenolpyruvate [cytosol] + Salicin [extracellular space] => Pyruvate [cytosol] + Salicin 6-phosphate [cytosol]. Salicin transport via PEP:Pyr PTS, encoded by WP_091527752.1 and WP_091527753.1 and WP_091528470.1.
- H+ [extracellular space] + Sulfate [extracellular space] => H+ [cytosol] + Sulfate [cytosol]. Sulfate transport in via proton symport, encoded by WP_091530582.1 or WP_091531122.1.
- Sulfur [extracellular space] <=> Sulfur [cytosol]. Sulfur diffusion, spontaneous (no gene).
- Phosphoenolpyruvate [cytosol] + Sucrose [extracellular space] => Pyruvate [cytosol] + Sucrose 6-phosphate [cytosol]. Sucrose transport via PEP:Pyr PTS, encoded by (WP_091527752.1 and WP_091527753.1 and WP_091530533.1) or (WP_091527752.1 and WP_091527753.1 and WP_091530805.1).
- ATP [cytosol] + H2O [cytosol] + Taurine [extracellular space] => ADP [cytosol] + H+ [cytosol] + Phosphate [cytosol] + Taurine [cytosol]. Taurine transport via ABC system (EC 3.6.3.36), encoded by WP_091529127.1 and WP_091529129.1 and WP_091529211.1.
- H+ [extracellular space] + Thymine [extracellular space] <=> H+ [cytosol] + Thymine [cytosol]. Thymine transport inout via proton symport, no gene assigned.
- H+ [extracellular space] + L-Threonine [extracellular space] <=> H+ [cytosol] + L-Threonine [cytosol]. L threonine reversible transport via proton symport, no gene assigned.
- H+ [extracellular space] + L-Tryptophan [extracellular space] <=> H+ [cytosol] + L-Tryptophan [cytosol]. L tryptophan reversible transport via proton symport, no gene assigned.
- H+ [periplasm] + Tetradecanoate (n-C14:0) [periplasm] => H+ [cytosol] + Tetradecanoate (n-C14:0) [cytosol]. Tetradecanoate transport via proton symport, no gene assigned.
- H+ [extracellular space] + Uracil [extracellular space] => H+ [cytosol] + Uracil [cytosol]. Uracil transport in via proton symport, encoded by WP_091528701.1.
- H+ [extracellular space] + D-Xylose [extracellular space] => H+ [cytosol] + D-Xylose [cytosol]. D-xylose transport in via proton symport, no gene assigned.
- ATP [cytosol] + H2O [cytosol] + D-Ribose [extracellular space] => ADP [cytosol] + H+ [cytosol] + Phosphate [cytosol] + D-Ribose [cytosol]. D-ribose transport via ABC system (EC 3.6.3.17), encoded by WP_091529477.1 and WP_091529479.1 and WP_091529481.1 and WP_091529483.1.
- ATP [cytosol] + H2O [cytosol] + D-Ribose [cytosol] => ADP [cytosol] + H+ [cytosol] + Phosphate [cytosol] + D-Ribose [extracellular space]. D ribose transport out via ABC system, encoded by WP_091529477.1 and WP_091529479.1 and WP_091529481.1 and WP_091529483.1.
- Zinc [cytosol] + H+ [extracellular space] + Potassium [extracellular space] => H+ [cytosol] + Potassium [cytosol] + Zinc [extracellular space]. Zinc transport out via antiport, encoded by WP_091529555.1.
- ATP [cytosol] + H2O [cytosol] + Zinc [extracellular space] => ADP [cytosol] + H+ [cytosol] + Phosphate [cytosol] + Zinc [cytosol]. Zinc transport via ABC system (EC 3.6.3.5), encoded by WP_091528283.1 and WP_091528285.1 and WP_091528707.1.

Genes: WP_091528744.1, WP_091528324.1, WP_091527752.1, WP_091527753.1, WP_091528470.1, WP_091528444.1, WP_091528607.1, WP_091531371.1, WP_091531387.1, WP_091529555.1, WP_091529196.1, WP_091531194.1, WP_091531197.1, WP_091528649.1, WP_091528650.1, WP_091528652.1, WP_091489681.1, WP_091531113.1, WP_091531631.1, WP_091529972.1, WP_091531412.1, WP_091530337.1, WP_091530460.1, WP_091530462.1, WP_091528913.1, WP_091529450.1, WP_091529492.1, WP_091530477.1, WP_091527839.1, WP_091527840.1, WP_091531335.1, WP_091531128.1, WP_091531130.1, WP_091528410.1, WP_091531645.1, WP_091531647.1, WP_091531643.1, WP_091531143.1, WP_091531146.1, WP_091531188.1, WP_091531741.1, WP_091531435.1, WP_091531116.1, WP_091528749.1, WP_091528751.1, WP_091531272.1, WP_091528464.1, WP_091529164.1, WP_091529166.1, WP_091529168.1, WP_091531588.1, WP_091531589.1, WP_091531592.1, WP_091529137.1, WP_091529085.1, WP_091530538.1, WP_091528382.1, WP_091528383.1, WP_091528385.1, WP_091528386.1, WP_091531342.1, WP_091528979.1, WP_091531423.1, WP_091531933.1, WP_091529905.1, WP_091529477.1, WP_091529479.1, WP_091529481.1, WP_091529483.1, WP_091528001.1, WP_091530582.1, WP_091531122.1, WP_091530533.1, WP_091530805.1, WP_091529127.1, WP_091529129.1, WP_091529211.1, WP_091528701.1, WP_091528283.1, WP_091528285.1, WP_091528707.1